Lipoprotein biosynthesis (N-acyl transfer) in Laribacter hongkongensis HLHK9

Class: Protein modification. Proteins placed by automatic annotation (unreviewed entries).

Member: apolipoprotein N-acyltransferase (EC 2.3.1.269). Genes: lnt (LHK_00288, C1DAV2)
  N-terminal S-1,2-diacyl-sn-glyceryl-L-cysteinyl-[lipoprotein] + a glycerophospholipid = N-acyl-S-1,2-diacyl-sn-glyceryl-L-cysteinyl-[lipoprotein] + a 2-acyl-sn-glycero-3-phospholipid + H(+) [RHEA:48228]
